Organism: Pacificispira spongiicola. Proteins placed by automatic annotation (unreviewed entries).

Sub-pathway: D-glyceraldehyde 3-phosphate and glycerone phosphate from D-glucose
Step 2 of 4: glucose-6-phosphate isomerase (EC 5.3.1.9). Genes: pgi (HH303_09060, A0A7Y0DZT3)
  alpha-D-glucose 6-phosphate = beta-D-fructose 6-phosphate [RHEA:11816]
Step 4 of 4: fructose-bisphosphate aldolase (EC 4.1.2.13). Genes: fbaA (HH303_13265, A0A7Y0HH05)
  beta-D-fructose 1,6-bisphosphate = D-glyceraldehyde 3-phosphate + dihydroxyacetone phosphate [RHEA:14729]

Sub-pathway: D-glyceraldehyde 3-phosphate from glycerone phosphate
Step 1 of 1: triose-phosphate isomerase (EC 5.3.1.1). Genes: tpiA (HH303_05950, A0A7Y0DYN1)
  D-glyceraldehyde 3-phosphate = dihydroxyacetone phosphate [RHEA:18585]

Sub-pathway: pyruvate from D-glyceraldehyde 3-phosphate
Step 2 of 5: phosphoglycerate kinase (EC 2.7.2.3). Genes: pgk (HH303_02025, A0A7Y0HET1)
  (2R)-3-phosphoglycerate + ATP = (2R)-3-phospho-glyceroyl phosphate + ADP [RHEA:14801]
Step 3 of 5: phosphoglycerate mutase (2,3-diphosphoglycerate-dependent) (EC 5.4.2.11); phosphoglycerate mutase (2,3-diphosphoglycerate-independent) (EC 5.4.2.12). Genes: gpmI (HH303_14650, A0A7Y0E1X6)
  (2R)-2-phosphoglycerate = (2R)-3-phosphoglycerate [RHEA:15901]
Step 4 of 5: phosphopyruvate hydratase (EC 4.2.1.11). Genes: eno (HH303_05930, A0A7Y0DYM3)
  (2R)-2-phosphoglycerate = phosphoenolpyruvate + H2O [RHEA:10164]
Step 5 of 5: pyruvate kinase (EC 2.7.1.40). Genes: pyk (HH303_12135, A0A7Y0HG33)
  pyruvate + ATP = phosphoenolpyruvate + ADP + H(+) [RHEA:18157]

Pathway: glycolysis (carbohydrate degradation) in Pacificispira spongiicola.
